Minaprine Amine oxidase Norepinephrine Antidepressant Action Pathway (SMP0126684, PW128288)

Organism: Homo sapiens
Category: Metabolite Pathway / Drug Action

Summary
Minaprine is an amino-phenylpyridazine antidepressant. It is indicated in the treatment of various depressive states. Minaprine acts on many targets in the neurons. Firstly, this drug binds as an antagonist to the serotonin type 2 receptors (C, B, and C). Secondly, it can also antagonize the dopamine D1 and D2 type receptors. In third place, minaprine binds to the serotonin reuptake pump. With these three actions, minaprine blocks the reuptake of dopamine and serotonin, leaving more of those two neurotransmitters in the synapse. Furthermore, minaprine also acts as a reversible inhibitor of the amine oxidase [flavin-containing] A enzyme. The monoamine oxidase is an enzyme that catalyzes the oxidative deamination of many amines like serotonin, norepinephrine, epinephrine, and dopamine. There are 2 isoforms of this protein: A and B. The first one is found in cells located in the periphery and breakdown serotonin, norepinephrine, epinephrine, dopamine, and tyramine. The second one, the B isoform, breakdowns phenylethylamine, norepinephrine, epinephrine, dopamine, and tyramine. This isoform is found in the extracellular tissues and mostly in the brain. The mechanism of action of the MAOIs is still not determined, it is thought that they act by increasing free serotonin and norepinephrine (shown in this pathway) concentrations and/or by altering the concentrations of other amines in the CNS. MAO A inhibition is thought to be more relevant to antidepressant activity than the inhibition caused by MAO B. Selective MAO B inhibitors have no antidepressant effects.

Reactions among these elements
1. Hydrogen peroxide + Hydrogen Ion + 2 Ascorbic acid => Dehydroascorbic acid + Ascorbic acid + 2 Water
2. L-Tyrosine => L-Dopa; catalysed by Tyrosine 3-monooxygenase (TH)
3. L-Dopa => Dopamine + Carbon dioxide; catalysed by Aromatic-L-amino-acid decarboxylase (DDC)
4. Dopamine + Ascorbic acid + Oxygen => Norepinephrine + Dehydroascorbic acid + Water; catalysed by Dopamine beta-hydroxylase (DBH)
5. Norepinephrine + Water + Oxygen => 3,4-Dihydroxymandelaldehyde + Ammonia + Hydrogen peroxide; catalysed by Amine oxidase [flavin-containing] A (MAOA)
6. 3,4-Dihydroxymandelaldehyde + NAD + Water => 3,4-Dihydroxymandelic acid + NADH + Hydrogen Ion; catalysed by Aldehyde dehydrogenase, dimeric NADP-preferring (ALDH3A1)
7. S-Adenosylmethionine + 3,4-Dihydroxymandelic acid <=> S-Adenosylhomocysteine + Vanillylmandelic acid; catalysed by Catechol O-methyltransferase

Proteins
Alpha-1A adrenergic receptor (ADRA1A, P35348); Beta-1 adrenergic receptor (ADRB1, P08588); Beta-2 adrenergic receptor (ADRB2, P07550); Amine oxidase [flavin-containing] A (MAOA, P21397); Synaptic vesicular amine transporter (SLC18A2, Q05940); Sodium-dependent noradrenaline transporter (SLC6A2, P23975); Aromatic-L-amino-acid decarboxylase (DDC, P20711); Dopamine beta-hydroxylase (DBH, P09172); Tyrosine 3-monooxygenase (TH, P07101); Aldehyde dehydrogenase, dimeric NADP-preferring (ALDH3A1, P30838); Catechol O-methyltransferase (COMT, P21964)

Compounds and other labels in the diagram
3,4-Dihydroxymandelaldehyde; 3,4-Dihydroxymandelic acid; Ammonia; Ascorbic acid; Carbon dioxide; Copper; Dehydroascorbic acid; Dihydrobiopterin; Dopamine; FAD; Hydrogen Ion; Hydrogen peroxide; Inhibition; L-Dopa; L-Tyrosine; Magnesium; Minaprine; NAD; NADH; Norepinephrine; Oxygen; Pyridoxal 5'-phosphate; Pyrroloquinoline quinone; S-Adenosylhomocysteine; S-Adenosylmethionine; Serotonin; Tetrahydrobiopterin; Vanillylmandelic acid; Water

References
PMID 3954800, PMID 2975224, PMID 3836113, PMID 10052979, PMID 2590185, PMID 1612608, PMID 1540578, PMID 10490716, PMID 15164053, PMID 3443096, PMID 3418353, PMID 3387449, PMID 1886775